Organism: Micrococcus endophyticus. Proteins placed by automatic annotation (unreviewed entries).

Sub-pathway: ppGpp from GTP
Step 1 of 2: GTP diphosphokinase (EC 2.7.6.5). Genes: HDA33_000583 (A0A7W9JI24)
  GTP + ATP = guanosine 3'-diphosphate 5'-triphosphate + AMP [RHEA:22088]

Pathway: ppGpp biosynthesis (purine metabolism) in Micrococcus endophyticus.
